XMP biosynthesis via de novo pathway in Sphingomonas panacis

Class: Purine metabolism. Proteins placed by automatic annotation (unreviewed entries).

Sub-pathway: XMP from IMP
Step 1 of 1: IMP dehydrogenase (EC 1.1.1.205). Genes: guaB (AWL63_14350, A0A1B3ZC23)
  IMP + NAD(+) + H2O = XMP + NADH + H(+) [RHEA:11708]
